One subsystem of AGORA2 Trueperella pyogenes MS249, a genome-scale metabolic model of Trueperella pyogenes MS249, version 2.01: 4 reactions and 2 genes.

- 1-(2-Carboxyphenylamino)-1-deoxy-D-ribulose 5-phosphate + proton → C-(3-Indolyl)-glycerol 3-phosphate + Carbon dioxide + Water in the cytosol. indole-3-glycerol-phosphate synthase (EC 4.1.1.48), encoded by g.215043.CDS.1406. MetaNetX MNXR3091.
- C-(3-Indolyl)-glycerol 3-phosphate + L-serine → Glyceraldehyde 3-phosphate + Water + L-tryptophan in the cytosol. tryptophan synthase (indoleglycerol phosphate) (EC 4.2.1.20), encoded by g.215043.CDS.1490 and unknown gene. MetaNetX MNXR7565.
- C-(3-Indolyl)-glycerol 3-phosphate → Glyceraldehyde 3-phosphate + Indole in the cytosol. tryptophan synthase (indoleglycerol phosphate) (EC 4.1.2.8, 4.2.1.20), encoded by g.215043.CDS.1490 and unknown gene.
- Indole + L-serine → Water + L-tryptophan in the cytosol. tryptophan synthase (indole) (EC 4.2.1.122, 4.2.1.20), encoded by g.215043.CDS.1490 and unknown gene.

Genes: g.215043.CDS.1406, g.215043.CDS.1490

Subsystem: Tryptophan metabolism